Type V secretion system in Photorhabdus laumondii sub laumondii TTO1

Genome GCF_000196155.1 (Gammaproteobacteria); 4 of 4 orthologous groups present.

- FhaC, Two-partner (type Vb) secretion system  protein, HlyB/FhaC/ShlB/HecB family (COG2831): PLU_RS01100 (WP_011144626.1, 559 aa), PLU_RS01550 (WP_011144712.1, 555 aa), PLU_RS02710 (WP_049789731.1, 554 aa), PLU_RS05685 (WP_011145477.1, 554 aa), PLU_RS06830 (WP_011145676.1, 554 aa), PLU_RS15260 (WP_011147282.1, 559 aa), PLU_RS17700 (WP_011147747.1, 559 aa), PLU_RS18445 (WP_011147863.1, 554 aa)
- TamB, Autotransporter translocation and assembly protein TamB (COG2911): PLU_RS22485 (WP_011148629.1, 1257 aa)
- Hia, Type Vc autotransporter adhesin, Ata/Hia family (COG5295): PLU_RS06705 (WP_232507919.1, 3488 aa), PLU_RS14730 (WP_011147182.1, 212 aa)
- EstA, Secreted esterase EstA, contains T5SS autotransporter beta-barrel domain (COG5571): PLU_RS17410 (WP_011147690.1, 649 aa)
